A KEGG organism pathway
Organism: Rufibacter radiotolerans (Prokaryotes > Bacteria > Bacteroidota > Rufibacter)
The steps and any description are KEGG's general ones. This genome's genes are matched to them by orthology.

[Reactions]
* Acetyl-CoA <=> Acetoacetyl-CoA. 2 Acetyl-CoA <=> CoA + Acetoacetyl-CoA (R00238, EC 2.3.1.9). Catalysed by acetyl-CoA C-acetyltransferase: TH63_09525.
* (S)-3-Hydroxy-3-methylglutaryl-CoA => Acetoacetate + Acetyl-CoA. (S)-3-Hydroxy-3-methylglutaryl-CoA <=> Acetyl-CoA + Acetoacetate (R01360, EC 4.1.3.4). Catalysed by hydroxymethylglutaryl-CoA lyase: TH63_06620.
* Succinate semialdehyde => Succinate. Succinate semialdehyde + NAD+ + H2O <=> Succinate + NADH + H+ (R00713, EC 1.2.1.16). Catalysed by succinate-semialdehyde dehydrogenase / glutarate-semialdehyde dehydrogenase: TH63_09985.
* Succinate semialdehyde => Succinate. Succinate semialdehyde + NADP+ + H2O <=> Succinate + NADPH + H+ (R00714, EC 1.2.1.16, 1.2.1.79). Catalysed by succinate-semialdehyde dehydrogenase / glutarate-semialdehyde dehydrogenase: TH63_09985.
* Acetoacetate <=> Acetoacetyl-CoA. Succinyl-CoA + Acetoacetate <=> Succinate + Acetoacetyl-CoA (R00410, EC 2.8.3.5). Catalysed by 3-oxoacid CoA-transferase subunit A: TH63_05920; 3-oxoacid CoA-transferase subunit B: TH63_05910.
* Propan-2-ol <=> Acetone. Propan-2-ol + NAD+ <=> Acetone + NADH + H+ (R10703, EC 1.1.1.-). Catalysed by alcohol dehydrogenase: TH63_09220.
* Succinate <=> Fumarate. Quinone + Succinate <=> Hydroquinone + Fumarate (R02164, EC 1.3.5.1). Catalysed by succinate dehydrogenase flavoprotein subunit: sdhA (TH63_10465); succinate dehydrogenase iron-sulfur subunit: TH63_10470; succinate dehydrogenase cytochrome b subunit: TH63_10460.
* Pyruvate => (S)-2-Acetolactate. (S)-2-Acetolactate + CO2 <=> 2 Pyruvate (R00226, EC 2.2.1.6). Catalysed by acetolactate synthase I/II/III large subunit: TH63_04410; acetolactate synthase I/III small subunit: TH63_04415.
* Pyruvate => Acetyl-CoA. 2 Reduced ferredoxin + Acetyl-CoA + CO2 + 2 H+ <=> 2 Oxidized ferredoxin + Pyruvate + CoA (R01196, EC 1.2.7.1, 1.2.7.11). Catalysed by 2-oxoglutarate/2-oxoacid ferredoxin oxidoreductase subunit alpha: TH63_05155; 2-oxoglutarate/2-oxoacid ferredoxin oxidoreductase subunit beta: TH63_05150; pyruvate-ferredoxin/flavodoxin oxidoreductase: TH63_05160.
* Crotonoyl-CoA => Butanoyl-CoA. Butanoyl-CoA + NAD+ <=> Crotonoyl-CoA + NADH + H+ (R01171, EC 1.3.1.44). Catalysed by enoyl-[acyl-carrier protein] reductase / trans-2-enoyl-CoA reductase (NAD+): TH63_02060.
* Crotonoyl-CoA <=> (S)-3-Hydroxybutanoyl-CoA. (S)-3-Hydroxybutanoyl-CoA <=> Crotonoyl-CoA + H2O (R03026, EC 4.2.1.150). Catalysed by short-chain-enoyl-CoA hydratase: TH63_16515.
* (S)-3-Hydroxybutanoyl-CoA <=> Acetoacetyl-CoA. (S)-3-Hydroxybutanoyl-CoA + NAD+ <=> Acetoacetyl-CoA + NADH + H+ (R01975, EC 1.1.1.35). Catalysed by 3-hydroxyacyl-CoA dehydrogenase: TH63_19325.
* (S)-3-Hydroxybutanoyl-CoA <=> Acetoacetyl-CoA. (S)-3-Hydroxybutanoyl-CoA + NADP+ <=> Acetoacetyl-CoA + NADPH + H+ (R01976, EC 1.1.1.157). Catalysed by 3-hydroxybutyryl-CoA dehydrogenase: TH63_06960, TH63_08015.
* 4-Hydroxybutanoic acid <=> Succinate semialdehyde. 4-Hydroxybutanoic acid + NADP+ <=> Succinate semialdehyde + H+ + NADPH (R09281, EC 1.1.1.-). Catalysed by glyoxylate/succinic semialdehyde reductase: TH63_11495.

[Compounds on the reference map, across all species]
Pyruvate; Acetyl-CoA; L-Glutamate; 2-Oxoglutarate; Succinate; Succinyl-CoA; Fumarate; Methanol; Butanoyl-CoA; Acetoacetate; Acetone; Succinate semialdehyde; Butanoic acid; Acetoacetyl-CoA; 4-Aminobutanoate; (S)-3-Hydroxy-3-methylglutaryl-CoA; (R)-Malate; Diacetyl; (R)-Acetoin; Crotonoyl-CoA; 4-Hydroxybutanoic acid; (R)-3-Hydroxybutanoate; (S)-3-Hydroxybutanoyl-CoA; Maleic acid; Butanal; (S)-Acetoin; Propan-2-ol; Vinylacetyl-CoA; Glutaconyl-1-CoA; Butanoylphosphate; 2-Hydroxyglutarate; (R,R)-Butane-2,3-diol; (S,S)-Butane-2,3-diol; 2-Hydroxyglutaryl-CoA; (R)-3-Hydroxybutanoyl-CoA; (R)-3-((R)-3-Hydroxybutanoyloxy)butanoate; (S)-2-Acetolactate; 1-Butanol; Poly-beta-hydroxybutyrate; 3-Butynoate; 3-Butyn-1-al; 3-Butyn-1-ol; 4-Hydroxybutyryl-CoA; Methyl acetate; meso-2,3-Butanediol; Propane; Butane

The pathway described above: Butanoate metabolism - Rufibacter radiotolerans
KEGG pathway ruf00650
Class: Metabolism > Carbohydrate metabolism

[Related pathways]
* Glycolysis / Gluconeogenesis; Citrate cycle (TCA cycle); Alanine, aspartate and glutamate metabolism; Arginine and proline metabolism; Pyruvate metabolism; Vitamin B6 metabolism
